Pathway: O-Antigen repeat unit biosynthesis - Streptomyces californicus
KEGG pathway scal00542
Organism: Streptomyces californicus (Prokaryotes > Bacteria > Actinomycetota > Streptomyces)
Genes are placed on KEGG's reference pathway by orthology. The organism may not use every step.
Only part of this genome's gene assignments is listed here.
Class: Metabolism > Glycan biosynthesis and metabolism

[Genes]
I6J39_24875: undecaprenyl/decaprenyl-phosphate alpha-N-acetylglucosaminyl 1-phosphate transferase [K02851; EC 2.7.8.33, 2.7.8.35]
